A KEGG organism pathway
Organism: Corynebacterium dentalis WGS1543
Genes are placed on KEGG's reference pathway by orthology. The organism may not use every step.
Only part of this genome's gene assignments is listed here.

Reactions:
D-Glucose 1-phosphate <=> D-Glucose 6-phosphate (R08639, EC 5.4.2.2). Catalysed by phosphoglucomutase: pgm (ACF3NM_00495).

The pathway described above: Streptomycin biosynthesis - Corynebacterium dentalis WGS1543
KEGG pathway cden00521
Class: Metabolism > Biosynthesis of other secondary metabolites
